Organism: Cellulosimicrobium funkei. Proteins placed by automatic annotation (unreviewed entries).

Sub-pathway: CoA from (R)-pantothenate
Step 1 of 5: pantothenate kinase (EC 2.7.1.33). Genes: coaA (SAMN05518682_2392, A0A1N6SLD2)
  (R)-pantothenate + ATP = (R)-4'-phosphopantothenate + ADP + H(+) [RHEA:16373]
Step 3 of 5: phosphopantothenoylcysteine decarboxylase (EC 4.1.1.36); phosphopantothenate--cysteine ligase (CTP) (EC 6.3.2.5). Genes: coaBC (SAMN05518682_2100, A0A1N6RT83)
  N-[(R)-4-phosphopantothenoyl]-L-cysteine + H(+) = (R)-4'-phosphopantetheine + CO2 [RHEA:16793]
  (R)-4'-phosphopantothenate + L-cysteine + CTP = N-[(R)-4-phosphopantothenoyl]-L-cysteine + CMP + diphosphate + H(+) [RHEA:19397]
Step 4 of 5: pantetheine-phosphate adenylyltransferase (EC 2.7.7.3). Genes: coaD (SAMN05518682_2952, A0A1N6TWB7)
  (R)-4'-phosphopantetheine + ATP + H(+) = 3'-dephospho-CoA + diphosphate [RHEA:19801]
Step 5 of 5: dephospho-CoA kinase (EC 2.7.1.24). Genes: coaE (SAMN05518682_1930, A0A1N6RH59)
  3'-dephospho-CoA + ATP = ADP + CoA + H(+) [RHEA:18245]

Pathway: coenzyme A biosynthesis (cofactor biosynthesis) in Cellulosimicrobium funkei.
